One subsystem of phaeogem Fistulifera solaris, a genome-scale metabolic model of Fistulifera solaris: 6 reactions and 17 genes.

1. carbamoyl-phosphate synthase
   2 ATP + L-glutamine + hydrogencarbonate + H2O -> L-glutamate + carbamoyl phosphate + 2 ADP + phosphate + 2 H+  (cytosol)
   Genes: (FisN_17Lh107 and FisN_17Hh107) or (FisN_33Lh060 and FisN_33Hh060) or (FisN_14Hh124 and FisN_14Lh124) or (FisN_5Lh095 and FisN_5Hh095)

2. carbamoyl-phosphate synthase / aspartate carbamoyltransferase / dihydroorotase
   L-aspartate + carbamoyl phosphate <-> H+ + N-carbamoyl-L-aspartate + phosphate  (cytosol)
   Genes: (FisN_14Hh124 and FisN_14Lh124) or (FisN_17Lh107 and FisN_17Hh107) or (FisN_5Lh095 and FisN_5Hh095)

3. carbamoyl-phosphate synthase / aspartate carbamoyltransferase / dihydroorotase
   (S)-dihydroorotate + H2O <-> H+ + N-carbamoyl-L-aspartate  (cytosol)
   Genes: (FisN_14Hh124 and FisN_14Lh124) or (FisN_5Lh095 and FisN_5Hh095) or (FisN_11Hh270 and FisN_11Lh270) or (FisN_17Lh107 and FisN_17Hh107)

4. dihydroorotate dehydrogenase
   an electron-transfer quinone + (S)-dihydroorotate -> an electron-transfer quinol + orotate  (cytosol)
   Genes: (FisN_7Hh269 and FisN_7Lh269) or (FisN_18Lh244 and FisN_18Hh244) or (FisN_14Hh379)

5. orotate phosphoribosyltransferase
   orotidine 5'-phosphate + diphosphate <-> 5-phospho-α-D-ribose 1-diphosphate + orotate  (cytosol)
   Genes: FisN_4Hh127 and FisN_4Lh127

6. Orotidine-5'-phosphate carboxy-lyase
   H+ + orotidine 5'-phosphate -> CO2 + UMP  (cytosol)
   Genes: FisN_4Hh127 and FisN_4Lh127

Subsystem: UMP biosynthesis I